# Haemophilus parainfluenzae M1C147_1

Carbohydrate-active enzymes of this genome, by CAZy family (locus or protein name [GenBank protein]).
Taxonomy ID: 729
Lineage: cellular organisms; Bacteria; Pseudomonadati; Pseudomonadota; Gammaproteobacteria; Pasteurellales; Pasteurellaceae; Haemophilus
Glycoside Hydrolases (GH) in 14 proteins; GlycosylTransferases (GT) in 31 proteins; Carbohydrate Esterases (CE) in 3 proteins; Carbohydrate-Binding Modules (CBM) in 5 proteins

GH2
  INP97_09025 [QOR11634.1]
GH3
  INP97_09325 (NagZ) [QOR11687.1]
GH23
  INP97_04195 (MltC) [QOR12475.1]
  INP97_04670 [QOR12560.1]
  INP97_00660 (MltF) [QOR11821.1]
GH32
  INP97_07845 [QOR11419.1]
GH77+GT35
  INP97_08580 (MalQ) [QOR11554.1]
GH102
  INP97_05885 (MltA) [QOR11062.1]
GHnc
  INP97_09450 [QOR12679.1]
  INP97_05340 [QOR10964.1]
  INP97_02510 (MltG) [QOR12167.1]
GT2
  INP97_01570 (PgaC) [QOR11991.1]
  INP97_06710 [QOR11212.1]
  INP97_02180 [QOR12102.1]
  INP97_02020 [QOR12078.1]
  INP97_06715 [QOR11213.1]
  INP97_04150 [QOR12466.1]
  INP97_01245 [QOR11929.1]
GT4
  INP97_04075 [QOR12610.1]
GT5
  INP97_07645 (GlgA) [QOR11379.1]
GT9
  INP97_03650 [QOR12608.1]
  INP97_01610 (WaaF) [QOR11999.1]
  INP97_00950 [QOR11876.1]
  INP97_01600 (RfaC) [QOR11997.1]
GT19
  INP97_04510 (LpxB) [QOR12533.1]
GT25
  INP97_06700 [QOR12624.1]
GT28
  INP97_05545 (MurG) [QOR11002.1]
GT30
  INP97_02175 (WaaA) [QOR12101.1]
GT35
  INP97_07640 [QOR11378.1]
GT41
  INP97_02745 [QOR12213.1]
GT51
  INP97_06805 (MrcB) [QOR11230.1]
  INP97_04660 (MtgA) [QOR12558.1]
  INP97_03450 [QOR12336.1]
GT111
  INP97_01095 [QOR11901.1]
GT119
  INP97_00335 (RodA) [QOR11760.1]
  INP97_05540 (FtsW) [QOR11001.1]
GT121
  INP97_03655 [QOR12372.1]
GT125
  INP97_01070 [QOR11897.1]
GT129
  INP97_06705 [QOR11211.1]
GTnc+GT2
  INP97_01380 (fragment) [QOR11954.1]
CE4+GH153
  INP97_01565 (PgaB) [QOR11990.1]
CE9
  INP97_00020 (NagA) [QOR12585.1]
CE11
  INP97_05575 (LpxC) [QOR11008.1]
CBM48+GH13
  INP97_07660 (GlgB) [QOR11382.1]
  INP97_07655 (GlgX) [QOR11381.1]
CBM50
  INP97_01325 (LysM) [QOR11944.1]
  INP97_01635 (NlpD) [QOR12004.1]
CBM50+CBM50+CBM50
  INP97_09075 [QOR11642.1]